Organism: Oryza sativa ssp. japonica
Source: MapMan bin assignment (PLAZA 5.0)

Genes assigned to this bin (2):
- LOC4349433 (chlorophyllide a oxygenase, chloroplastic-like)
- LOC4349430 (chlorophyllide a oxygenase, chloroplastic-like)

MapMan bin: Coenzyme metabolism > chlorophyll metabolism > chlorophyll biosynthesis > chlorophyllide a oxygenase (CAO)
Identifier: 7.13.1.6
Parent bin: Coenzyme metabolism > chlorophyll metabolism > chlorophyll biosynthesis
